# Valine, leucine and isoleucine degradation - Prevotella fusca
KEGG pathway pfus00280
Organism: Prevotella fusca (Prokaryotes > Bacteria > Bacteroidota > Prevotella)
Derived from the reference map by orthology, which does not show that the pathway is active here.
Class: Metabolism > Amino acid metabolism

[Reactions]
* L-Leucine <=> 4-Methyl-2-oxopentanoate. L-Leucine + 2-Oxoglutarate <=> 4-Methyl-2-oxopentanoate + L-Glutamate (R01090, EC 2.6.1.42). Catalysed by branched-chain amino acid aminotransferase: ADJ77_02380.
* Enzyme N6-(dihydrolipoyl)lysine => Enzyme N6-(lipoyl)lysine. Enzyme N6-(dihydrolipoyl)lysine + NAD+ <=> Enzyme N6-(lipoyl)lysine + NADH + H+ (R07618, EC 1.8.1.4). Catalysed by dihydrolipoyl dehydrogenase: ADJ77_08390.
* L-Valine <=> 3-Methyl-2-oxobutanoic acid. L-Valine + 2-Oxoglutarate <=> 3-Methyl-2-oxobutanoic acid + L-Glutamate (R01214, EC 2.6.1.42). Catalysed by branched-chain amino acid aminotransferase: ADJ77_02380.
* L-Isoleucine <=> (S)-3-Methyl-2-oxopentanoic acid. L-Isoleucine + 2-Oxoglutarate <=> (S)-3-Methyl-2-oxopentanoic acid + L-Glutamate (R02199, EC 2.6.1.42). Catalysed by branched-chain amino acid aminotransferase: ADJ77_02380.
